A KEGG organism pathway
Organism: Acinetobacter bouvetii (Prokaryotes > Bacteria > other Gammaproteobacteria > Acinetobacter)
Derived from the reference map by orthology, which does not show that the pathway is active here.

[Reactions]
- Benzoyl phosphate => Benzoate. Benzoyl phosphate + H2O <=> Benzoate + Orthophosphate (R01421, EC 3.6.1.7). Catalysed by acylphosphatase: ACBO_11920.
- Thiobenzamide => Thiobenzamide S-oxide. Thiobenzamide + Oxygen + NADPH + H+ <=> Thiobenzamide S-oxide + NADP+ + H2O (R07836, EC 1.14.13.-). Catalysed by monooxygenase: hapE_1 (ACBO_04180).
- Thiobenzamide S-oxide => Thiobenzamide S,S-dioxide. Thiobenzamide S-oxide + NADPH + H+ + Oxygen <=> Thiobenzamide S,S-dioxide + NADP+ + H2O (R07837, EC 1.14.13.-). Catalysed by monooxygenase: hapE_1.
- Benzamide => Benzoate. Benzamide + H2O <=> Benzoate + Ammonia (R05590, EC 3.5.1.4). Catalysed by amidase: ACBO_15300, gatAX (ACBO_21530).

The pathway described above: Aminobenzoate degradation - Acinetobacter bouvetii
KEGG pathway abou00627
Class: Metabolism > Xenobiotics biodegradation and metabolism
